A KEGG organism pathway
Organism: Campylobacter iguaniorum (Prokaryotes > Bacteria > Campylobacterota > Campylobacter)
Genes are placed on KEGG's reference pathway by orthology. The organism may not use every step.

Interactions and regulation (reference wiring, genes placed by orthology)
  Key: -> activation, -| inhibition, => induced expression, =| repressed expression, --- binding, -+- dissociation, ..> indirect effect, -/- lost interaction, ... state change.
  CIG1485E_0539 [vanRB] => CIG1485E_0225 [vanY]

Genes
  CIG1485E_0539: two-component system response regulator [K18344]
  ddlA (CIG1485E_1067): D-alanine--D-alanine ligase [K01921; EC 6.3.2.4]
  alr (CIG1485E_1533): alanine racemase [K01775; EC 5.1.1.1]
  murF (CIG1485E_1064): D-alanyl-D-alanine-adding enzyme [K01929; EC 6.3.2.10]
  mraY (CIG1485E_1369): phospho-N-acetylmuramoyl-pentapeptide transferase [K01000; EC 2.7.8.13]
  murG (CIG1485E_0831): N-acetylglucosaminyl transferase [K02563; EC 2.4.1.227]
  CIG1485E_0225: putative D-alanyl-D-alanine carboxypeptidase VanY [K07260; EC 3.4.17.14]

Name of this pathway: Vancomycin resistance - Campylobacter iguaniorum
KEGG pathway caj01502
Class: Human Diseases > Drug resistance: antimicrobial
